Sulfate assimilation in Chelydra serpentina

Class: Sulfur metabolism. Proteins placed by automatic annotation (unreviewed entries).

Other members. Genes: ENSCSRG00000002947.1 (A0A8C3RT68), ENSCSRG00000018178.1 (A0A8C3T391)
